Organism: Chitinophaga silvisoli. Proteins placed by automatic annotation (unreviewed entries).

Sub-pathway: L-glutamate 5-semialdehyde from L-glutamate
Step 2 of 2: glutamate-5-semialdehyde dehydrogenase (EC 1.2.1.41). Genes: proA (DXN04_12745, A0A3E1P1T9)
  L-glutamate 5-semialdehyde + phosphate + NADP(+) = L-glutamyl 5-phosphate + NADPH + H(+) [RHEA:19541]

Sub-pathway: L-proline from L-glutamate 5-semialdehyde
Step 1 of 1: pyrroline-5-carboxylate reductase (EC 1.5.1.2). Genes: proC (DXN04_08895, A0A3E1P5X2)
  L-proline + NADP(+) = (S)-1-pyrroline-5-carboxylate + NADPH + 2 H(+) [RHEA:14109]
  L-proline + NAD(+) = (S)-1-pyrroline-5-carboxylate + NADH + 2 H(+) [RHEA:14105]

Not placed at a step:
Other members. Genes: rocD (DXN04_20410, A0A3E1NZL1)

Pathway: L-proline biosynthesis (amino-acid biosynthesis) in Chitinophaga silvisoli.
